Sulfur metabolism - Edwardsiella anguillarum
KEGG pathway ete00920
Organism: Edwardsiella anguillarum (Prokaryotes > Bacteria > Enterobacteria > Edwardsiella)
Genes are placed on KEGG's reference pathway by orthology. The organism may not use every step.
Class: Metabolism > Energy metabolism

Sulfur is an essential element for life and the metabolism of organic sulfur compounds plays an important role in the global sulfur cycle. Sulfur occurs in various oxidation states ranging from +6 in sulfate to -2 in sulfide (H2S). Sulfate reduction can occur in both an energy consuming assimilatory pathway and an energy producing dissimilatory pathway. The assimilatory pathway, which is found in a wide range of organisms, produces reduced sulfur compounds for the biosynthesis of S-containing amino acids and does not lead to direct excretion of sulfide. In the dissimilatory pathway, which is restricted to obligatory anaerobic bacterial and archaeal lineages, sulfate (or sulfur) is the terminal electron acceptor of the respiratory chain producing large quantities of inorganic sulfide. Both pathways start from the activation of sulfate by reaction with ATP to form adenylyl sulfate (APS). In the assimilatory pathway APS is converted to 3'-phosphoadenylyl sulfate (PAPS) and then reduced to sulfite, and sulfite is further reduced to sulfide by the assimilatory sulfite reductase. In the dissimilatory pathway APS is directly reduced to sulfite, and sulfite is further reduced to sulfide by the dissimilatory sulfite reductase. The capacity for oxidation of sulfur is quite widespread among bacteria and archaea, comprising phototrophs and chemolithoautotrophs. The SOX (sulfur-oxidation) system is a well-known sulfur oxidation pathway and is found in both photosynthetic and non-photosynthetic sulfur-oxidizing bacteria. Green sulfur bacteria and purple sulfur bacteria carry out anoxygenic photosynthesis with reduced sulfur compounds such as sulfide and elemental sulfur, as well as thiosulfate (in some species with the SOX system), as the electron donor for photoautotrophic growth. In some chemolithoautotrophic sulfur oxidizers (such as Thiobacillus denitrificans), it has been suggested that dissimilatory sulfur reduction enzymes operate in the reverse direction, forming a sulfur oxidation pathway from sulfite to APS and then to sulfate.

Cysteine biosynthesis, serine => cysteine (module M00021, complete in this genome)
1) L-Serine => O-Acetyl-L-serine. L-Serine + Acetyl-CoA <=> O-Acetyl-L-serine + CoA (R00586, EC 2.3.1.30). Catalysed by serine O-acetyltransferase: cysE (ETEE_1675).
2) O-Acetyl-L-serine + Hydrogen sulfide => L-Cysteine. O-Acetyl-L-serine + Hydrogen sulfide <=> L-Cysteine + Acetate (R00897, EC 2.5.1.47). Catalysed by cysteine synthase: cysK (ETEE_3084).

Further reactions
* Sulfite <=> Hydrogen sulfide. Hydrogen sulfide + 3 NADP+ + 3 H2O <=> Sulfite + 3 NADPH + 3 H+ (R00858, EC 1.8.1.2). Catalysed by anaerobic sulfite reductase subunit C: ETEE_3787; anaerobic sulfite reductase subunit A: ETEE_3789; anaerobic sulfite reductase subunit B: ETEE_3788.
* 3'-Phosphoadenylyl sulfate => Adenylyl sulfate. 3'-Phosphoadenylyl sulfate + H2O <=> Adenylyl sulfate + Orthophosphate (R00508, EC 3.1.3.7). Catalysed by 3'(2'), 5'-bisphosphate nucleotidase: cysQ (ETEE_2131).
* Sulfite <=> Hydrogen sulfide. Sulfite + 3 NADH + 3 H+ <=> Hydrogen sulfide + 3 NAD+ + 3 H2O (R10146). Catalysed by anaerobic sulfite reductase subunit C: ETEE_3787; anaerobic sulfite reductase subunit A: ETEE_3789; anaerobic sulfite reductase subunit B: ETEE_3788.
* O-Succinyl-L-homoserine + Hydrogen sulfide => Succinate + L-Homocysteine. O-Succinyl-L-homoserine + Hydrogen sulfide <=> L-Homocysteine + Succinate (R01288, EC 2.5.1.48). Catalysed by cystathionine gamma-synthase: metB (ETEE_1647).
* Dimethyl sulfoxide => Dimethyl sulfide. Dimethyl sulfide + Menaquinone + H2O <=> Dimethyl sulfoxide + Menaquinol (R09501, EC 1.8.5.3). Catalysed by anaerobic dimethyl sulfoxide reductase subunit A: ETEE_0185; anaerobic dimethyl sulfoxide reductase subunit B: ETEE_0184; anaerobic dimethyl sulfoxide reductase subunit C: ETEE_0183.
* Thiosulfate => Sulfite. Thiosulfate + Cyanide ion <=> Sulfite + Thiocyanate (R01931, EC 2.8.1.1). Catalysed by thiosulfate/3-mercaptopyruvate sulfurtransferase: sseA (ETEE_3905); thiosulfate sulfurtransferase: glpE (ETEE_1543).
* Thiosulfate <=> Hydrogen sulfide + Sulfite. Thiosulfate + Menaquinol <=> Sulfite + Hydrogen sulfide + Menaquinone (R10149, EC 1.8.5.5). Catalysed by thiosulfate reductase / polysulfide reductase chain A: ETEE_3891; thiosulfate reductase electron transport protein: phsB (ETEE_3890); thiosulfate reductase cytochrome b subunit: ETEE_3889, ETEE_1502.
* Tetrathionate => Thiosulfate. Tetrathionate + 2 e- <=> 2 Thiosulfate (R10150). Catalysed by tetrathionate reductase subunit B: ttrB (ETEE_3674).
* L-Homoserine => O-Succinyl-L-homoserine. Succinyl-CoA + L-Homoserine <=> CoA + O-Succinyl-L-homoserine (R01777, EC 2.3.1.46). Catalysed by homoserine O-succinyltransferase/O-acetyltransferase: metA (ETEE_1416).

Modules complete in this genome
* Cysteine biosynthesis, serine => cysteine (M00021)
